# Protein modification > phosphorylation > TKL kinase superfamily > LRR-VI kinase families

Organism: Arabidopsis thaliana
Source: MapMan bin assignment (Mercator4 X4, Ensembl Plants 39)

Protein modification > phosphorylation > TKL kinase superfamily > LRR-VI kinase families > LRR-VI-1 kinase (5):
- AT1G14390 (Leucine-rich repeat protein kinase family protein)
- AT2G02780 (Leucine-rich repeat protein kinase family protein)
- AT3G03770 (Leucine-rich repeat protein kinase family protein)
- AT5G14210 (Leucine-rich repeat protein kinase family protein)
- AT5G63410 (Leucine-rich repeat protein kinase family protein)

Protein modification > phosphorylation > TKL kinase superfamily > LRR-VI kinase families > LRR-VI-2 kinase (8):
- AT3G56050 (Protein kinase family protein)
- AT1G63430 (Leucine-rich repeat protein kinase family protein)
- AT5G07150 (Leucine-rich repeat protein kinase family protein)
- AT5G45840 (Leucine-rich repeat protein kinase family protein)
- AT5G58540 (Protein kinase superfamily protein)
- MRH1 (Leucine-rich repeat protein kinase family protein)
- AT2G40270 (Protein kinase family protein)
- AT5G41180 (leucine-rich repeat transmembrane protein kinase family protein)

Identifier: 18.8.1.6
Parent bin: Protein modification > phosphorylation > TKL kinase superfamily
Child terms with annotated genes: Protein modification > phosphorylation > TKL kinase superfamily > LRR-VI kinase families > LRR-VI-1 kinase (5); Protein modification > phosphorylation > TKL kinase superfamily > LRR-VI kinase families > LRR-VI-2 kinase (8)
